Acetobacter orientalis FAN1
===========================

Carbohydrate-active enzymes of this genome, by CAZy family (locus or protein name [GenBank protein]).
Taxonomy ID: 146474
Lineage: cellular organisms; Bacteria; Pseudomonadati; Pseudomonadota; Alphaproteobacteria; Acetobacterales; Acetobacteraceae; Acetobacter
Glycoside Hydrolases (GH) in 17 proteins; GlycosylTransferases (GT) in 38 proteins; Carbohydrate Esterases (CE) in 1 proteins

GH8 (1): AcetOrient_orf02609 [BBC80092.1]
GH20 (1): AcetOrient_orf04186 [BBC81097.1]
GH23 (5): AcetOrient_orf01896 [BBC79611.1]; AcetOrient_orf02049 [BBC79713.1]; AcetOrient_orf03365 [BBC80587.1]; AcetOrient_orf01916 [BBC79626.1]; AcetOrient_orf00437 [BBC78640.1]
GH24 (1): AcetOrient_orf02900 [BBC80289.1]
GH31 (1): AcetOrient_orf03656 [BBC80767.1]
GH37 (1): AcetOrient_orf02821 [BBC80227.1]
GH103 (2): AcetOrient_orf00327 (fragment) [BBC78560.1]; AcetOrient_orf00328 (fragment) [BBC78561.1]
GH144 (1): AcetOrient_orf02671 [BBC80134.1]
GH186 (2): AcetOrient_orf03111 (fragment) [BBC80433.1]; AcetOrient_orf03112 (fragment) [BBC80434.1]
GHnc (2): AcetOrient_orf00285p [BBC81892.1]; AcetOrient_orf00837 [BBC78929.1]
GT2 (12): AcetOrient_orf04183 [BBC81095.1]; AcetOrient_orf03727 [BBC80812.1]; AcetOrient_orf02615 [BBC80096.1]; AcetOrient_orf02596 [BBC80082.1]; AcetOrient_orf03491 [BBC80667.1]; AcetOrient_orf02599 [BBC80083.1]; AcetOrient_orf00618 [BBC78773.1]; AcetOrient_orf02189 [BBC79805.1]; AcetOrient_orf00084 [BBC78403.1]; AcetOrient_orf02393 [BBC79939.1]; AcetOrient_orf03115 [BBC80435.1]; AcetOrient_orf02302 [BBC79880.1]
GT2+GT4 (1): AcetOrient_orf03520 [BBC80685.1]
GT2+GTnc (1): AcetOrient_orf02019 [BBC79693.1]
GT4 (8): AcetOrient_orf02840 [BBC80240.1]; AcetOrient_orf04881 [BBC81581.1]; AcetOrient_orf04175 [BBC81089.1]; AcetOrient_orf00641 [BBC78792.1]; AcetOrient_orf04520 [BBC81338.1]; AcetOrient_orf01200 [BBC79168.1]; AcetOrient_orf02017 [BBC79692.1]; AcetOrient_orf03523 [BBC80687.1]
GT4+GT4 (1): AcetOrient_orf02976 [BBC80345.1]
GT9 (2): AcetOrient_orf04523 [BBC81340.1]; AcetOrient_orf01198 [BBC79167.1]
GT19 (2): AcetOrient_orf01209 (fragment) [BBC79176.1]; AcetOrient_orf01208 (fragment) [BBC79175.1]
GT20 (1): AcetOrient_orf02320 [BBC79892.1]
GT21 (1): AcetOrient_orf02070 [BBC79727.1]
GT22 (1): AcetOrient_orf01207 [BBC79174.1]
GT28 (1): AcetOrient_orf04695 [BBC81443.1]
GT30 (1): AcetOrient_orf00371 [BBC78594.1]
GT51 (1): AcetOrient_orf03156 [BBC80457.1]
GT119 (2): AcetOrient_orf03183 [BBC80475.1]; AcetOrient_orf04696 [BBC81444.1]
GTnc (1): AcetOrient_orf04135 [BBC81061.1]
CE11 (1): AcetOrient_orf04684 [BBC81435.1]